Pathway: Toluene degradation - Pseudomonas pergaminensis
KEGG pathway ppeg00623
Organism: Pseudomonas pergaminensis (Prokaryotes > Bacteria > other Gammaproteobacteria > Pseudomonas)
Genes are placed on KEGG's reference pathway by orthology. The organism may not use every step.
Only part of this genome's gene assignments is listed here.
Class: Metabolism > Xenobiotics biodegradation and metabolism

Reactions:
* 4-Methylcatechol => 3-Methyl-cis,cis-hexadienedioate. 4-Methylcatechol + Oxygen <=> 3-Methyl-cis,cis-hexadienedioate (R05299, EC 1.13.11.1). Catalysed by catechol 1,2-dioxygenase: catA (KUA23_25330).
